One subsystem of KBase model GCF_000013445.1, a genome-scale metabolic model of Methanospirillum hungatei JF-1: 10 reactions.
The model file names no subsystems; reactions are grouped by the subsystem or pathway that their identifiers have in BiGG, VMH, KEGG or MetaCyc, so a group may be only a fragment of its pathway.

1. LPS heptose kinase I (LPS core synthesis)
   ATP + heptosyl-heptosyl-kdo2-lipidA => ADP + 4 H+ + phospho-heptosyl-heptosyl-kdo2-lipidA  (cytosol)

2. heptosyltransferase III (LPS core synthesis)
   ADP-L-glycero-D-manno-heptose + phospho-heptosyl-heptosyl-kdo2-lipidA => ADP + heptosyl-phospho-heptosyl-heptosyl-kdo2-lipidA  (cytosol)

3. LPS heptose kinase II (LPS core synthesis)
   ATP + heptosyl-phospho-heptosyl-heptosyl-kdo2-lipidA => ADP + H+ + phospho-heptosyl-phospho-heptosyl-heptosyl-kdo2-lipidA  (cytosol)

4. 3-deoxy-D-manno-octulosonic acid transferase III (LPS core biosynthesis)
   CMP-KDO + phospho-heptosyl-phospho-heptosyl-heptosyl-kdo2-lipidA => CMP + H+ + kdo-phospho-heptosyl-phospho-heptosyl-heptosyl-kdo2-lipidA  (cytosol)

5. rhamnosyltransferase I (LPS core biosynthesis)
   4 H+ + dTDP-rhamnose + kdo-phospho-heptosyl-phospho-heptosyl-heptosyl-kdo2-lipidA => dTDP + inner core oligosaccharide lipid A  (cytosol)

6. glucosyltransferase I (LPS core synthesis)
   UDP-glucose + inner core oligosaccharide lipid A => UDP + 4 H+ + glucosyl-inner core oligosaccharide lipid A  (cytosol)

7. galactosyltransferase I (LPS core synthesis)
   UDP-glucose + glucosyl-inner core oligosaccharide lipid A => UDP + galactosyl-glucosyl-inner core oligosaccharide lipid A  (cytosol)

8. glucosyltransferase II (LPS core synthesis)
   UDP-glucose + galactosyl-glucosyl-inner core oligosaccharide lipid A => UDP + glucosyl-galactosyl-glucosyl-inner core oligosaccharide lipid A  (cytosol)

9. glucosyltransferase III (LPS core synthesis)
   UDP-glucose + glucosyl-galactosyl-glucosyl-inner core oligosaccharide lipid A => UDP + glucosyl-glucosyl-galactosyl-glucosyl-inner core oligosaccharide lipid A  (cytosol)

10. heptosyltransferase IV (LPS core synthesis)
   ADP-L-glycero-D-manno-heptose + glucosyl-glucosyl-galactosyl-glucosyl-inner core oligosaccharide lipid A => ADP + core oligosaccharide lipid A  (cytosol)

Subsystem: Lipopolysaccharide Biosynthesis / Recycling